Cobalamine/B12 biosynthesis in Pontibrevibacter nitratireducens ALG8

Genome GCF_011290545.1 (Alphaproteobacteria); 19 of 24 orthologous groups present.

- CysG, Uroporphyrinogen-III C-methyltransferase (COG0007; EC 2.1.1.107): G8E03_RS05210 (WP_166189416.1, 241 aa), G8E03_RS06550 (WP_166189953.1, 468 aa), G8E03_RS08935 (WP_166190813.1, 468 aa)
  uroporphyrinogen III + 2 S-adenosyl-L-methionine = precorrin-2 + 2 S-adenosyl-L-homocysteine + H(+)
- CobF, Precorrin-2 methylase (COG2243; EC 2.1.1.130): G8E03_RS05175 (WP_166189403.1, 238 aa), G8E03_RS05220 (WP_166189420.1, 257 aa)
  precorrin-2 + S-adenosyl-L-methionine = precorrin-3A + S-adenosyl-L-homocysteine + H(+)
- CobJ, Precorrin-3B methylase (COG1010; EC 2.1.1.131): G8E03_RS05180 (WP_166189405.1, 249 aa)
  precorrin-3B + S-adenosyl-L-methionine = precorrin-4 + S-adenosyl-L-homocysteine + 3 H(+)
- CobM, Precorrin-4 methylase (COG2875; EC 2.1.1.133;EC 2.1.1.271): G8E03_RS05200 (WP_166189414.1, 261 aa)
  precorrin-4 + S-adenosyl-L-methionine = precorrin-5 + S-adenosyl-L-homocysteine; Co-precorrin-4 + S-adenosyl-L-methionine = Co-precorrin-5A + S-adenosyl-L-homocysteine + H(+)
- CobK, Precorrin-6x reductase (COG2099; EC 1.3.1.54): G8E03_RS05185 (WP_166189407.1, 242 aa)
  precorrin-6B + NADP(+) = precorrin-6A + NADPH + 2 H(+)
- CobL, Precorrin-6B methylase 1 (COG2241; EC 2.1.1.132): G8E03_RS05190 (WP_166189410.1, 396 aa)
  precorrin-6B + 2 S-adenosyl-L-methionine = precorrin-8X + 2 S-adenosyl-L-homocysteine + CO2 + 3 H(+)
- CobL, Precorrin-6B methylase 2 (COG2242; EC 2.1.1.132): G8E03_RS05190 (WP_166189410.1, 396 aa)
  precorrin-6B + 2 S-adenosyl-L-methionine = precorrin-8X + 2 S-adenosyl-L-homocysteine + CO2 + 3 H(+)
- CobH, Precorrin-8X methylmutase CbiC/CobH (COG2082; EC 5.4.99.61): G8E03_RS05170 (WP_166189401.1, 209 aa)
  precorrin-8X + 3 H(+) = hydrogenobyrinate
- CobB, Cobyrinic acid a,c-diamide synthase (COG1797; EC 6.3.5.9;EC6.3.5.11): G8E03_RS05205 (WP_205793268.1, 431 aa)
  hydrogenobyrinate + 2 L-glutamine + 2 ATP + 2 H2O = hydrogenobyrinate a,c-diamide + 2 L-glutamate + 2 ADP + 2 phosphate + 2 H(+); cob(II)yrinate + 2 L-glutamine + 2 ATP + 2 H2O = cob(II)yrinate a,c diamide + 2 L-glutamate + 2 ADP + 2 phosphate + 2 H(+)
- CobN, Cobalamin biosynthesis protein CobN, Mg-chelatase (COG1429; EC 6.6.1.2): G8E03_RS05160 (WP_166189395.1, 1078 aa)
  hydrogenobyrinate a,c-diamide + Co(2+) + ATP + H2O = cob(II)yrinate a,c diamide + ADP + phosphate + 5 H(+)
- CobT2, Cobalamin biosynthesis cobaltochelatase CobT subunit (COG4547; EC 6.6.1.2): G8E03_RS13900 (WP_166193140.1, 622 aa)
  hydrogenobyrinate a,c-diamide + Co(2+) + ATP + H2O = cob(II)yrinate a,c diamide + ADP + phosphate + 5 H(+)
- BtuR, ATP:corrinoid adenosyltransferase (COG2109; EC 2.5.1.17): G8E03_RS05225 (WP_166189423.1, 203 aa), G8E03_RS13830 (WP_166193101.1, 218 aa)
  (1) 2 cob(II)alamin + reduced [electron-transfer flavoprotein] + 2 ATP = 2 adenosylcob(III)alamin + 2 triphosphate + oxidized [electron-transfer flavoprotein] + 3 H(+). (2) 2 cob(II)yrinate a,c diamide + reduced [electron-transfer flavoprotein] + 2 ATP = 2 adenosylcob(III)yrinate a,c-diamide + 2 triphosphate + oxidized [electron-transfer flavoprotein] + 3 H(+)
- PduO, Cob(II)alamin adenosyltransferase (COG2096; EC 2.5.1.17): G8E03_RS13550 (WP_166192956.1, 190 aa)
  (1) 2 cob(II)alamin + reduced [electron-transfer flavoprotein] + 2 ATP = 2 adenosylcob(III)alamin + 2 triphosphate + oxidized [electron-transfer flavoprotein] + 3 H(+). (2) 2 cob(II)yrinate a,c diamide + reduced [electron-transfer flavoprotein] + 2 ATP = 2 adenosylcob(III)yrinate a,c-diamide + 2 triphosphate + oxidized [electron-transfer flavoprotein] + 3 H(+)
- CobQ, Cobyric acid synthase (COG1492; EC 6.3.5.10): G8E03_RS13825 (WP_166193098.1, 481 aa)
  adenosylcob(III)yrinate a,c-diamide + 4 L-glutamine + 4 ATP + 4 H2O = adenosylcob(III)yrate + 4 L-glutamate + 4 ADP + 4 phosphate + 4 H(+)
- CbiB, Cobalamin biosynthesis protein CobD/CbiB (COG1270; EC 6.3.1.10): G8E03_RS14055 (WP_166193227.1, 299 aa)
  (1) (R)-1-aminopropan-2-yl phosphate + adenosylcob(III)yrate + ATP = adenosylcob(III)inamide phosphate + ADP + phosphate + H(+). (2) (R)-1-aminopropan-2-ol + adenosylcob(III)yrate + ATP = adenosylcob(III)inamide + ADP + phosphate + H(+)
- CobU, Adenosyl cobinamide kinase/adenosyl cobinamide phosphate guanylyltransferase (COG2087; EC 2.7.7.62;EC 2.7.1.156): G8E03_RS14295 (WP_166193350.1, 185 aa)
  adenosylcob(III)inamide phosphate + GTP + H(+) = adenosylcob(III)inamide-GDP + diphosphate; (1) adenosylcob(III)inamide + GTP = adenosylcob(III)inamide phosphate + GDP + H(+). (2) adenosylcob(III)inamide + ATP = adenosylcob(III)inamide phosphate + ADP + H(+)
- CobS, Cobalamin synthase CobS (adenosylcobinamide-GDP ribazoletransferase) (COG0368; EC 2.7.8.26): G8E03_RS08805 (WP_240910313.1, 244 aa)
  (1) alpha-ribazole + adenosylcob(III)inamide-GDP = adenosylcob(III)alamin + GMP + H(+). (2) alpha-ribazole 5'-phosphate + adenosylcob(III)inamide-GDP = adenosylcob(III)alamin 5'-phosphate + GMP + H(+)
- CbiG, Cobalt-precorrin 5A hydrolase (COG2073; EC 3.7.1.12): G8E03_RS05195 (WP_166189412.1, 114 aa)
  Co-precorrin-5A + H2O = Co-precorrin-5B + acetaldehyde + H(+)
- CobT, NaMN:DMB phosphoribosyltransferase (COG2038; EC 2.4.2.21): G8E03_RS08810 (WP_240910456.1, 314 aa)
  5,6-dimethylbenzimidazole + nicotinate beta-D-ribonucleotide = alpha-ribazole 5'-phosphate + nicotinate + H(+)
Not found in this genome: CobY (COG2266), CbiK (COG4822), SirB (COG2138), CbiD (COG1903), CbiZ (COG1865)
